A KEGG organism pathway
Organism: Melaminivora suipulveris (Prokaryotes > Bacteria > Betaproteobacteria > Melaminivora)
Derived from the reference map by orthology, which does not show that the pathway is active here.

## Reaction sequence 1
(1) Acetyl-CoA + Oxaloacetate <=> Citrate. Citrate + CoA <=> Acetyl-CoA + H2O + Oxaloacetate (R00351, EC 2.3.3.1). Catalysed by citrate synthase: gltA (C6568_02130).
(2) Citrate <=> Isocitrate. Citrate <=> cis-Aconitate + H2O (R01325, EC 4.2.1.3). Catalysed by aconitate hydratase: acnA (C6568_14275); aconitate hydratase 2 / 2-methylisocitrate dehydratase: acnB (C6568_02080). Then: Isocitrate <=> cis-Aconitate + H2O (R01900, EC 4.2.1.3). Catalysed by aconitate hydratase: acnA; aconitate hydratase 2 / 2-methylisocitrate dehydratase: acnB. Alternatively: Citrate <=> Isocitrate (R01324, EC 4.2.1.3). Catalysed by aconitate hydratase: acnA; aconitate hydratase 2 / 2-methylisocitrate dehydratase: acnB.
(3) Isocitrate => 2-Oxoglutarate. Isocitrate + NADP+ <=> Oxalosuccinate + NADPH + H+ (R01899, EC 1.1.1.42). Catalysed by isocitrate dehydrogenase: C6568_01605, C6568_01630. Then: Oxalosuccinate <=> 2-Oxoglutarate + CO2 (R00268, EC 1.1.1.42). Catalysed by isocitrate dehydrogenase: C6568_01605, C6568_01630. Alternatively: Isocitrate + NADP+ <=> 2-Oxoglutarate + CO2 + NADPH + H+ (R00267, EC 1.1.1.42). Catalysed by isocitrate dehydrogenase: C6568_01605, C6568_01630.
(4) 2-Oxoglutarate + Enzyme N6-(lipoyl)lysine => [Dihydrolipoyllysine-residue succinyltransferase] S-succinyldihydrolipoyllysine. 2-Oxoglutarate + Thiamin diphosphate <=> 3-Carboxy-1-hydroxypropyl-ThPP + CO2 (R00621, EC 1.2.4.2). Catalysed by 2-oxoglutarate dehydrogenase E1 component: sucA (C6568_00190). Then: 3-Carboxy-1-hydroxypropyl-ThPP + Enzyme N6-(lipoyl)lysine <=> [Dihydrolipoyllysine-residue succinyltransferase] S-succinyldihydrolipoyllysine + Thiamin diphosphate (R03316, EC 1.2.4.2). Catalysed by 2-oxoglutarate dehydrogenase E1 component: sucA. Alternatively: 2-Oxoglutarate + Enzyme N6-(lipoyl)lysine <=> [Dihydrolipoyllysine-residue succinyltransferase] S-succinyldihydrolipoyllysine + CO2 (R01700, EC 1.2.4.2). Catalysed by 2-oxoglutarate dehydrogenase E1 component: sucA.
(5) [Dihydrolipoyllysine-residue succinyltransferase] S-succinyldihydrolipoyllysine <=> Succinyl-CoA + Enzyme N6-(dihydrolipoyl)lysine. Succinyl-CoA + Enzyme N6-(dihydrolipoyl)lysine <=> CoA + [Dihydrolipoyllysine-residue succinyltransferase] S-succinyldihydrolipoyllysine (R02570, EC 2.3.1.61). Catalysed by 2-oxoglutarate dehydrogenase E2 component (dihydrolipoamide succinyltransferase): C6568_00195.
(6) Enzyme N6-(dihydrolipoyl)lysine <=> Enzyme N6-(lipoyl)lysine. Enzyme N6-(dihydrolipoyl)lysine + NAD+ <=> Enzyme N6-(lipoyl)lysine + NADH + H+ (R07618, EC 1.8.1.4). Catalysed by dihydrolipoyl dehydrogenase: C6568_17255, lpdA (C6568_05965), lpdA (C6568_00205), lpdA (C6568_17505).
(7) Succinyl-CoA <=> Succinate. ATP + Succinate + CoA <=> ADP + Orthophosphate + Succinyl-CoA (R00405, EC 6.2.1.5). Catalysed by succinyl-CoA synthetase alpha subunit: C6568_10285; succinyl-CoA synthetase beta subunit: C6568_10290.
(8) Succinate <=> Fumarate. Quinone + Succinate <=> Hydroquinone + Fumarate (R02164, EC 1.3.5.1). Catalysed by succinate dehydrogenase flavoprotein subunit: C6568_02115; succinate dehydrogenase iron-sulfur subunit: sdhB (C6568_02120); succinate dehydrogenase cytochrome b subunit: sdhC (C6568_02105); succinate dehydrogenase membrane anchor subunit: sdhD (C6568_02110).
(9) Fumarate <=> (S)-Malate. (S)-Malate <=> Fumarate + H2O (R01082, EC 4.2.1.2). Catalysed by fumarate hydratase, class I: C6568_14075; fumarate hydratase, class II: fumC (C6568_14080).
(10) (S)-Malate <=> Oxaloacetate. (S)-Malate + NAD+ <=> Oxaloacetate + NADH + H+ (R00342, EC 1.1.1.37). Catalysed by malate dehydrogenase: C6568_02095.

## Reaction sequence 2
(1) Pyruvate + Thiamin diphosphate => 2-(alpha-Hydroxyethyl)thiamine diphosphate. Pyruvate + Thiamin diphosphate <=> 2-(alpha-Hydroxyethyl)thiamine diphosphate + CO2 (R00014, EC 1.2.4.1). Catalysed by pyruvate dehydrogenase E1 component: aceE (C6568_17495).
(2) 2-(alpha-Hydroxyethyl)thiamine diphosphate + Enzyme N6-(lipoyl)lysine <=> [Dihydrolipoyllysine-residue acetyltransferase] S-acetyldihydrolipoyllysine + Thiamin diphosphate (R03270, EC 1.2.4.1). Catalysed by pyruvate dehydrogenase E1 component: aceE.
(3) [Dihydrolipoyllysine-residue acetyltransferase] S-acetyldihydrolipoyllysine <=> Acetyl-CoA + Enzyme N6-(dihydrolipoyl)lysine. Acetyl-CoA + Enzyme N6-(dihydrolipoyl)lysine <=> CoA + [Dihydrolipoyllysine-residue acetyltransferase] S-acetyldihydrolipoyllysine (R02569, EC 2.3.1.12). Catalysed by pyruvate dehydrogenase E2 component (dihydrolipoyllysine-residue acetyltransferase): aceF (C6568_17500).
Alternative to steps 1-3: Pyruvate => Acetyl-CoA. Pyruvate + CoA + NAD+ <=> Acetyl-CoA + CO2 + NADH + H+ (R00209, EC 1.2.1.104). Catalysed by pyruvate dehydrogenase E1 component: aceE; dihydrolipoyl dehydrogenase: C6568_17255, lpdA; pyruvate dehydrogenase E2 component (dihydrolipoyllysine-residue acetyltransferase): aceF.
(4) Enzyme N6-(dihydrolipoyl)lysine <=> Enzyme N6-(lipoyl)lysine. Reaction R07618 (C6568_17255, lpdA), as in step 6 of reaction sequence 1.

## Further reactions
Oxaloacetate => Phosphoenolpyruvate. GTP + Oxaloacetate <=> GDP + Phosphoenolpyruvate + CO2 (R00431, EC 4.1.1.32). Catalysed by phosphoenolpyruvate carboxykinase (GTP): C6568_09400.
Oxaloacetate => Phosphoenolpyruvate. ITP + Oxaloacetate <=> IDP + Phosphoenolpyruvate + CO2 (R00726, EC 4.1.1.32). Catalysed by phosphoenolpyruvate carboxykinase (GTP): C6568_09400.

This pathway is Citrate cycle (TCA cycle) - Melaminivora suipulveris.
KEGG pathway mela00020
Class: Metabolism > Carbohydrate metabolism

The citrate cycle (TCA cycle, Krebs cycle) is an important aerobic pathway for the final steps of the oxidation of carbohydrates and fatty acids. The cycle starts with acetyl-CoA, the activated form of acetate, derived from glycolysis and pyruvate oxidation for carbohydrates and from beta oxidation of fatty acids. The two-carbon acetyl group in acetyl-CoA is transferred to the four-carbon compound of oxaloacetate to form the six-carbon compound of citrate. In a series of reactions two carbons in citrate are oxidized to CO2 and the reaction pathway supplies NADH for use in the oxidative phosphorylation and other metabolic processes. The pathway also supplies important precursor metabolites including 2-oxoglutarate. At the end of the cycle the remaining four-carbon part is transformed back to oxaloacetate. According to the genome sequence data, many organisms seem to lack genes for the full cycle, but contain genes for specific segments.

## Modules complete in this genome
Citrate cycle, first carbon oxidation, oxaloacetate => 2-oxoglutarate (M00010)
Citrate cycle, second carbon oxidation, 2-oxoglutarate => oxaloacetate (M00011)
Gluconeogenesis, oxaloacetate => fructose-6P (M00003)
Citrate cycle (TCA cycle, Krebs cycle) (M00009)
Pyruvate oxidation, pyruvate => acetyl-CoA (M00307)
